Organism: Microvirgula aerodenitrificans. Proteins placed by automatic annotation (unreviewed entries).

Sub-pathway: carbamoyl phosphate from L-arginine
Step 1 of 2: arginine deiminase (EC 3.5.3.6). Genes: arcA (DAI18_03370, A0A2S0P769), arcA (DAI18_03350, A0A2S0P770)
  L-arginine + H2O = L-citrulline + NH4(+) [RHEA:19597]

Pathway: L-arginine degradation via ADI pathway (amino-acid degradation) in Microvirgula aerodenitrificans.
